Thiamine biosynthesis in Candidatus Coatesbacteria bacterium

Genome GCA_020348885.1 (Other_Bacteria); 5 of 11 orthologous groups present.

- ThiC, 4-amino-2-methyl-5-hydroxymethylpyrimidine (HMP) synthase ThiC (COG0422; EC 4.1.99.17): JSW52_05980 (UCE28291.1, 430 aa)
  5-amino-1-(5-phospho-beta-D-ribosyl)imidazole + S-adenosyl-L-methionine = 4-amino-2-methyl-5-(phosphooxymethyl)pyrimidine + CO + 5'-deoxyadenosine + formate + L-methionine + 3 H(+)
- ThiD, Hydroxymethylpyrimidine/phosphomethylpyrimidine kinase (COG0351; EC 2.7.1.49;EC 2.7.4.7): JSW52_08100 (UCE26313.1, 263 aa)
  4-amino-5-hydroxymethyl-2-methylpyrimidine + ATP = 4-amino-2-methyl-5-(phosphooxymethyl)pyrimidine + ADP + H(+); 4-amino-2-methyl-5-(phosphooxymethyl)pyrimidine + ATP = 4-amino-2-methyl-5-(diphosphooxymethyl)pyrimidine + ADP
- ThiE, Thiamine monophosphate synthase (COG0352; EC 2.5.1.3): JSW52_01120 (UCE27383.1, 215 aa)
  (1) 2-[(2R,5Z)-2-carboxy-4-methylthiazol-5(2H)-ylidene]ethyl phosphate + 4-amino-2-methyl-5-(diphosphooxymethyl)pyrimidine + 2 H(+) = thiamine phosphate + CO2 + diphosphate. (2) 2-(2-carboxy-4-methylthiazol-5-yl)ethyl phosphate + 4-amino-2-methyl-5-(diphosphooxymethyl)pyrimidine + 2 H(+) = thiamine phosphate + CO2 + diphosphate. (3) 4-methyl-5-(2-phosphooxyethyl)-thiazole + 4-amino-2-methyl-5-(diphosphooxymethyl)pyrimidine + H(+) = thiamine phosphate + diphosphate
- ThiL, Thiamine monophosphate kinase (COG0611; EC 2.7.4.16): JSW52_00745 (UCE27311.1, 336 aa), JSW52_05620 (UCE28224.1, 167 aa)
  thiamine phosphate + ATP = thiamine diphosphate + ADP
- ThiM, Hydroxyethylthiazole kinase (COG2145; EC 2.7.1.50): JSW52_01125 (UCE27384.1, 268 aa)
  5-(2-hydroxyethyl)-4-methylthiazole + ATP = 4-methyl-5-(2-phosphooxyethyl)-thiazole + ADP + H(+)
Not found in this genome: ThiS (COG2104), ThiI (COG0301), ThiG (COG2022), ThiH (COG1060), ThiN (COG1564), ThiR (COG1992)
